2060068.4 (emmamglass/ProbioticsAndWomensHealth): Fructose and mannose metabolism
Organism: Chimaeribacter coloradensis
27 reactions and 54 genes.
The model file names no subsystems; reactions are grouped by the subsystem or pathway that their identifiers have in BiGG, VMH, KEGG or MetaCyc, so a group may be only a fragment of its pathway.
Gene identifiers with a prefix, such as ljo:LJ_0742, appear to be sequence matches in KEGG and can belong to other species.

1. Protein-N(pai)-phosphohistidine:sugar N(pai)-phosphotransferase (rxn15351_c), EC 2.7.1.69
   beta-D-Mannose + Protein N-pros-phosphohistidine ⇌ D-mannose-6-phosphate + Protein histidine  (cytosol)
   Genes: ljo:LJ_0742 or spe:Spro_4281 or spe:Spro_4280 or bcl:ABC4073 or spe:Spro_4279 or srr:SerAS9_2911 or sof:NCTC11214_03967 or bcl:ABC4072 or lzh:D1B17_12095 or pans:FCN45_10835

2. D-mannose-6-phosphate aldose-ketose-isomerase (rxn32684_c), EC 5.3.1.8
   D-mannose-6-phosphate ⇌ 6-O-phosphonato-beta-D-fructofuranose  (cytosol)
   Genes: srl:SOD_c21000 or obt:OPIT5_14900 or pho:PH0925 or panp:PSNIH2_05530

3. D-allulose-6-phosphate 3-epimerase (rxn15899_c), EC 5.1.3.-
   Allulose 6-phosphate ⇌ 6-O-phosphonato-beta-D-fructofuranose  (cytosol)
   Genes: raq:Rahaq2_3567

4. D-Mannitol-1-Phosphate:Nad+ 5-Oxidoreductase (rxn15354_c), EC 1.1.1.140
   NAD + D-mannitol-1-phosphate ⇌ NADH + H+ + 6-O-phosphonato-beta-D-fructofuranose  (cytosol)
   Genes: slq:M495_00200

5. ATP:D-fructose 6-phosphotransferase (rxn32658_c), EC 2.7.1.1, 2.7.1.4
   ATP + D-Fructose ⇌ ADP + H+ + 6-O-phosphonato-beta-D-fructofuranose  (cytosol)
   Genes: sers:SERRSCBI_04555

6. D-Mannose 6-phosphate 1,6-phosphomutase (rxn32754_c), EC 5.4.2.8
   D-Mannose1-phosphate ⇌ D-mannose-6-phosphate  (cytosol)
   Genes: ent:Ent638_2643

7. Protein-N(pai)-phosphohistidine:sugar N(pai)-phosphotransferase (rxn06348_c), EC 2.7.1.69
   D-Fructose + Protein N-pros-phosphohistidine ⇌ D-fructose-1-phosphate + Protein histidine  (cytosol)
   Genes: xyl:ET495_07520 or ssa:SSA_0222 or tit:Thit_0525 or smw:SMWW4_v1c33270 or cen:LH86_18650 or dca:Desca_2700 or csz:CSSP291_15290

8. D-Fructose 1-phosphate D-glyceraldehyde-3-phosphate-lyase (rxn38459_c), EC 4.1.2.13
   D-fructose-1-phosphate ⇌ D-Glyceraldehyde + Glycerone-phosphate  (cytosol)
   Genes: cmw:AFK63_02235 or sfg:AV650_24190

9. L-Fuculose-1-Phosphate Lactaldehyde-Lyase (rxn31851_c), EC 4.1.2.17
   L-Fuculose1-phosphate ⇌ L-Lactaldehyde + Glycerone-phosphate  (cytosol)
   Genes: ahy:AHML_07115

10. ATP:D-glyceraldehyde 3-phosphotransferase (rxn00780_c), EC 2.7.1.28
   ATP + D-Glyceraldehyde ⇌ ADP + H+ + Glyceraldehyde3-phosphate  (cytosol)
   Genes: bage:BADSM9389_05450

11. Fructose-1-Phosphate Kinase (rxn30019_c), EC 2.7.1.56
   ATP + D-fructose-1-phosphate ⇌ ADP + H+ + D-fructose-1,6-bisphosphate  (cytosol)
   Genes: lbq:CKQ53_15600

12. Protein-N(pai)-phosphohistidine:sugar N(pai)-phosphotransferase (rxn06983_c), EC 2.7.1.69
   Sorbitol + Protein N-pros-phosphohistidine ⇌ D-mannitol-1-phosphate + Protein histidine  (cytosol)
   Genes: pmad:BAY61_07525 or ebi:EbC_25930 or palh:B1H58_19110 or kll:BJF97_02870

13. D-sorbitol-6-phosphate:NAD 2-oxidoreductase (rxn15656_c), EC 1.1.1.140
   NAD + D-mannitol-1-phosphate ⇌ NADH + H+ + D-fructose-6-phosphate  (cytosol)
   Genes: palh:B1H58_19105

14. Protein-N(pai)-phosphohistidine:sugar N(pai)-phosphotransferase (rxn06224_c), EC 2.7.1.69
   D-Mannitol + Protein N-pros-phosphohistidine ⇌ 1-O-phosphonato-D-mannitol + Protein histidine  (cytosol)
   Genes: hau:Haur_1527 or sply:Q5A_000155 or dat:HRM2_08670

15. Protein-N(pai)-phosphohistidine:sugar N(pai)-phosphotransferase (rxn06578_c), EC 2.7.1.69
   L-Sorbose + Protein N-pros-phosphohistidine ⇌ L-Sorbose 1P + Protein histidine  (cytosol)
   Genes: gqu:AWC35_15440

16. ATP:D-allose 6-phosphotransferase (rxn02552_c), EC 2.7.1.55
   D-Allose + ATP ⇌ D-Allose 6-phosphate + ADP + H+  (cytosol)
   Genes: ssur:ATE40_016765

17. D-Allose-6-Phosphate Aldose-Ketose-Isomerase (rxn08113_c), EC 5.3.1.-
   D-Allose 6-phosphate ⇌ Allulose 6-phosphate  (cytosol)
   Genes: sde:Sde_0612 or pcay:FRD00_24375

18. alpha-D-mannosyl-3-phosphoglycerate phosphohydrolase (rxn04037_c), EC 3.1.3.70
   2-(alpha-D-Mannosyl)-3-phosphoglycerate + H2O → alpha-Mannosylglycerate + Phosphate  (cytosol)
   Genes: eame:GXP68_10335

19. L-fucose:NAD+ 1-oxidoreductase (rxn14044_c), EC 1.1.1.122
   L-Fucose + NAD ⇌ L-Fucono-1,5-lactone + NADH + H+  (cytosol)
   Genes: serf:L085_01110 or bri:FDF13_08190 or sof:NCTC11214_00914

20. L-Fuconate hydro-lyase (rxn02617_c), EC 4.2.1.68
   L-Fuconate → 2-Dehydro-3-deoxy-L-fuconate + H2O  (cytosol)
   Genes: sof:NCTC11214_00916

21. Mannose-1-Phosphate Guanylyltransferase (rxn33633_c), EC 2.7.7.13
   D-Mannose1-phosphate + GTP → PPi + GDP-mannose  (cytosol)
   Genes: pho:PH0925 or buf:D8682_23965

22. D-Glucitol:NAD+ 2-oxidoreductase (rxn00634_c), EC 1.1.1.124, 1.1.1.138, 1.1.1.14
   NAD + Sorbitol ⇌ NADH + H+ + D-Fructose  (cytosol)
   Genes: lpil:LIP_2200

23. beta-D-Fructan fructohydrolase (rxn15088_c), EC 3.2.1.80
   Levan + H2O ⇌ D-Fructose  (cytosol)
   Genes: marf:CJ739_2575

24. D-Mannitol:NAD+ 2-oxidoreductase (rxn00629_c), EC 1.1.1.11, 1.1.1.124, 1.1.1.138
   NAD + D-Mannitol ⇌ NADH + H+ + D-Fructose  (cytosol)
   Genes: psts:E05_23030

25. alpha-D-Glucose aldose-ketose-isomerase (rxn32387_c), EC 5.3.1.5
   ALPHA-D-GLUCOSE ⇌ D-Fructose  (cytosol)
   Genes: sera:Ser39006_001345

26. L-Rhamnose ketol-isomerase (rxn15338_c), EC 5.3.1.14
   alpha-L-Rhamnose ⇌ L-Rhamnulose  (cytosol)
   Genes: ses:SARI_03601

27. ATP:L-rhamnulose 1-phosphotransferase (rxn02161_c), EC 2.7.1.5
   L-Rhamnulose + ATP ⇌ L-Rhamnulose 1-phosphate + ADP + H+  (cytosol)
   Genes: lpv:HYN51_09140